One subsystem of Gut microbiome atlas model msp_1391, a genome-scale metabolic model of unclassified Phascolarctobacterium (metagenomic species pangenome msp_1391): 3 reactions.
The model file names no subsystems; reactions are grouped by the subsystem or pathway that their identifiers have in BiGG, VMH, KEGG or MetaCyc, so a group may be only a fragment of its pathway.

- H2O + ATP + H+ + Ethyne + Reducedferredoxin <-> ADP + Phosphate + Ethylene + Oxidizedferredoxin in the cytosol. rxn06926 (EC 1.18.6.1), no gene assigned.
- NAD + trans-3-Chloro-2-propene-1-ol <-> NADH + H+ + 3-Chloroallyl aldehyde in the cytosol. trans-3-Chloro-2-propene-1-ol:NAD+ oxidoreductase (EC 1.1.1.1), no gene assigned.
- NAD + cis-3-Chloro-2-propene-1-ol <-> NADH + H+ + cis-3-Chloroallyl aldehyde in the cytosol. cis-3-Chloro-2-propene-1-ol:NAD+ oxidoreductase (EC 1.1.1.1), no gene assigned.

Subsystem: Chloroalkane and chloroalkene degradation